MapMan bin: DNA damage response > base excision repair (BER) > formamidopyrimidine-DNA glycosylase (FPG1)
Species: Triticum aestivum
Database: MapMan bin assignment (PLAZA 5.0)
Identifier: 14.5.1
Parent bin: DNA damage response > base excision repair (BER)

Genes assigned to this bin (7):
LOC123186976, LOC123167134, LOC123149551, LOC123043137, LOC123051038, LOC123146874, LOC123159386
